L-kynurenine degradation in Litoreibacter arenae DSM 19593

Class: Amino-acid degradation. Proteins placed by automatic annotation (unreviewed entries).

Sub-pathway: L-alanine and anthranilate from L-kynurenine
Step 1 of 1: kynureninase (EC 3.7.1.3). Genes: kynU (thalar_00696, S9QIF9)
  L-kynurenine + H2O = anthranilate + L-alanine + H(+) [RHEA:16813]
  3-hydroxy-L-kynurenine + H2O = 3-hydroxyanthranilate + L-alanine + H(+) [RHEA:25143]
